Tetrahydrofolylpolyglutamate biosynthesis in Verticillium nonalfalfae

Class: Cofactor biosynthesis. Proteins placed by automatic annotation (unreviewed entries).

Member: tetrahydrofolate synthase (EC 6.3.2.17). Genes: D7B24_000948 (A0A3M9Y1F8), MET6_2 (D7B24_000949, A0A3M9Y220)
  (6S)-5,6,7,8-tetrahydrofolyl-(gamma-L-Glu)(n) + L-glutamate + ATP = (6S)-5,6,7,8-tetrahydrofolyl-(gamma-L-Glu)(n+1) + ADP + phosphate + H(+) [RHEA:10580]
